Steroid degradation - Pantoea rwandensis
KEGG pathway kln00984
Organism: Pantoea rwandensis (Prokaryotes > Bacteria > Enterobacteria > Pantoea)
Derived from the reference map by orthology, which does not show that the pathway is active here.
Class: Metabolism > Xenobiotics biodegradation and metabolism

Reactions
3-[(3aS,4S,5R,7aS)-5-Hydroxy-7a-methyl-1-oxooctahydro-1H-inden-4-yl]-3-oxopropanoyl-CoA => Acetyl-CoA + (3aS,4S,5R,7aS)-5-Hydroxy-7a-methyl-1-oxooctahydro-1H-indene-4-carboxyl-CoA. 3-[(3aS,4S,5R,7aS)-5-Hydroxy-7a-methyl-1-oxooctahydro-1H-inden-4-yl]-3-oxopropanoyl-CoA + CoA <=> (3aS,4S,5R,7aS)-5-Hydroxy-7a-methyl-1-oxooctahydro-1H-indene-4-carboxyl-CoA + Acetyl-CoA (R13479, EC 2.3.1.16). Catalysed by acetyl-CoA acyltransferase: fadA (LH22_01275), LH22_08685.
9-Carboxy-6-methyl-3,7-dioxononanoyl-CoA => Acetyl-CoA + 7-Carboxy-4-methyl-5-oxoheptanoyl-CoA. 9-Carboxy-6-methyl-3,7-dioxononanoyl-CoA + CoA <=> 7-Carboxy-4-methyl-5-oxoheptanoyl-CoA + Acetyl-CoA (R13483, EC 2.3.1.16). Catalysed by acetyl-CoA acyltransferase: fadA, LH22_08685.
3,24-Dioxocholest-4-en-26-oyl-CoA => Propanoyl-CoA + 3-Oxochol-4-en-24-oyl-CoA. 3,24-Dioxocholest-4-en-26-oyl-CoA + CoA <=> 3-Oxochol-4-en-24-oyl-CoA + Propanoyl-CoA (R13467, EC 2.3.1.16). Catalysed by acetyl-CoA acyltransferase: fadA, LH22_08685.
3,22-Dioxochol-4-en-24-oyl-CoA => Acetyl-CoA + 3-Oxopregnene-20-carboxyl-CoA. 3,22-Dioxochol-4-en-24-oyl-CoA + CoA <=> 3-Oxopregnene-20-carboxyl-CoA + Acetyl-CoA (R13471, EC 2.3.1.16). Catalysed by acetyl-CoA acyltransferase: fadA, LH22_08685.
